FMN biosynthesis in Pseudidiomarina planktonica

Class: Cofactor biosynthesis. Proteins placed by automatic annotation (unreviewed entries).

Sub-pathway: FMN from riboflavin (ATP route)
Step 1 of 1: riboflavin kinase (EC 2.7.1.26); FAD synthase (EC 2.7.7.2). Genes: SAMN06297229_0703 (A0A1Y6EQF6)
  riboflavin + ATP = FMN + ADP + H(+) [RHEA:14357]
  FMN + ATP + H(+) = FAD + diphosphate [RHEA:17237]
